Organism: Candidatus Afipia apatlaquensis. Proteins placed by automatic annotation (unreviewed entries).

Member: 6-carboxytetrahydropterin synthase (EC 4.1.2.50). Genes: G4V63_09610 (A0A7C9RFE5)
  7,8-dihydroneopterin 3'-triphosphate + H2O = 6-carboxy-5,6,7,8-tetrahydropterin + triphosphate + acetaldehyde + 2 H(+) [RHEA:27966]
Member: 7-carboxy-7-deazaguanine synthase (EC 4.3.99.3). Genes: queE (G4V63_09605, A0A7C9RFG1)
  6-carboxy-5,6,7,8-tetrahydropterin + H(+) = 7-carboxy-7-carbaguanine + NH4(+) [RHEA:27974]
Member: 7-cyano-7-deazaguanine synthase (EC 6.3.4.20). Genes: queC (G4V63_18660, A0A7C9RHG7)
  7-carboxy-7-carbaguanine + NH4(+) + 2 ATP = 7-cyano-7-carbaguanine + 2 AMP + 2 diphosphate + 2 H(+) [RHEA:27982]

Pathway: 7-cyano-7-deazaguanine biosynthesis (purine metabolism) in Candidatus Afipia apatlaquensis.
